Thiamine diphosphate biosynthesis in Metarhizium robertsii ARSEF 23

Class: Cofactor biosynthesis. Proteins placed by automatic annotation (unreviewed entries).

Sub-pathway: thiamine diphosphate from thiamine
Step 1 of 1: thiamine diphosphokinase (EC 2.7.6.2). Genes: MAA_05519 (E9EZS0)
  thiamine + ATP = thiamine diphosphate + AMP + H(+) [RHEA:11576]

Sub-pathway: thiamine phosphate from 4-amino-2-methyl-5-diphosphomethylpyrimidine and 4-methyl-5-(2-phosphoethyl)-thiazole
Step 1 of 1: thiamine phosphate synthase (EC 2.5.1.3); hydroxyethylthiazole kinase (EC 2.7.1.50). Genes: MAA_05935 (E9F0Y6)
  4-methyl-5-(2-phosphooxyethyl)-thiazole + 4-amino-2-methyl-5-(diphosphooxymethyl)pyrimidine + H(+) = thiamine phosphate + diphosphate [RHEA:22328]
  2-[(2R,5Z)-2-carboxy-4-methylthiazol-5(2H)-ylidene]ethyl phosphate + 4-amino-2-methyl-5-(diphosphooxymethyl)pyrimidine + 2 H(+) = thiamine phosphate + CO2 + diphosphate [RHEA:47844]
  2-(2-carboxy-4-methylthiazol-5-yl)ethyl phosphate + 4-amino-2-methyl-5-(diphosphooxymethyl)pyrimidine + 2 H(+) = thiamine phosphate + CO2 + diphosphate [RHEA:47848]
  5-(2-hydroxyethyl)-4-methylthiazole + ATP = 4-methyl-5-(2-phosphooxyethyl)-thiazole + ADP + H(+) [RHEA:24212]

Not placed at a step:
Member. Genes: MAA_02402 (E9EQQ0)
  N(6)-(pyridoxal phosphate)-L-lysyl-[4-amino-5-hydroxymethyl-2-methylpyrimidine phosphate synthase] + L-histidyl-[4-amino-5-hydroxymethyl-2-methylpyrimidine phosphate synthase] + 2 Fe(3+) + 4 H2O = L-lysyl-[4-amino-5-hydroxymethyl-2-methylpyrimidine phosphate synthase] + (2S)-2-amino-5-hydroxy-4-oxopentanoyl-[4-amino-5-hydroxymethyl-2-methylpyrimidine phosphate synthase] + 4-amino-2-methyl-5-(phosphooxymethyl)pyrimidine + 3-oxopropanoate + 2 Fe(2+) + 2 H(+) [RHEA:65756]
